Pathway: Novobiocin biosynthesis - Pseudomonas bambusae
KEGG pathway pbab00401
Organism: Pseudomonas bambusae (Prokaryotes > Bacteria > other Gammaproteobacteria > Pseudomonas)
The steps and any description are KEGG's general ones. This genome's genes are matched to them by orthology.
Only part of this genome's gene assignments is listed here.
Class: Metabolism > Biosynthesis of other secondary metabolites

[Reactions]
  L-Tyrosine <=> 3-(4-Hydroxyphenyl)pyruvate. L-Tyrosine + 2-Oxoglutarate <=> 3-(4-Hydroxyphenyl)pyruvate + L-Glutamate (R00734, EC 2.6.1.57, 2.6.1.9). Catalysed by histidinol-phosphate aminotransferase: hisC (AAEO81_06065), hisC (AAEO81_09435); aromatic-amino-acid transaminase: AAEO81_20370.
